Oxidative phosphorylation in Vibrio marinisediminis

Class: Energy metabolism. Proteins placed by automatic annotation (unreviewed entries).

Member: cytochrome-c oxidase (EC 7.1.1.9). Genes: ccoN (H2O73_13990, A0A7W2FSJ4), ctaD (H2O73_04225, A0A7W2ISP8)
  4 Fe(II)-[cytochrome c] + O2 + 8 H(+)(in) = 4 Fe(III)-[cytochrome c] + 2 H2O + 4 H(+)(out) [RHEA:11436]
Other members. Genes: ccoP (H2O73_14005, A0A7W2FSI2)
